# RIG-I-like receptor signaling pathway - Delphinapterus leucas (beluga whale)
KEGG pathway dle04622
Organism: Delphinapterus leucas (beluga whale) (Eukaryotes > Animals > Mammals > Artiodactyla)
Projected from a reference pathway through KEGG orthologs, so not all of it need apply to this organism.
Class: Organismal Systems > Immune system

Specific families of pattern recognition receptors are responsible for detecting viral pathogens and generating innate immune responses. Non-self RNA appearing in a cell as a result of intracellular viral replication is recognized by a family of cytosolic RNA helicases termed RIG-I-like receptors (RLRs). The RLR proteins include RIG-I, MDA5, and LGP2 and are expressed in both immune and nonimmune cells. Upon recognition of viral nucleic acids, RLRs recruit specific intracellular adaptor proteins to initiate signaling pathways that lead to the synthesis of type I interferon and other inflammatory cytokines, which are important for eliminating viruses.

Interactions and regulation (reference wiring, genes placed by orthology)
- Key: -> activation, -| inhibition, => induced expression, =| repressed expression, --- binding, -+- dissociation, ..> indirect effect, -/- lost interaction, ... state change.
- the complex of ATG5 + ATG12 --- MAVS
- MAVS --- TRAF3; TRADD; TRAF2; TRAF6
- TRADD --- TRAF3; TANK; the complex of FADD + RIPK1
- TRAF3 --- TANK
- TRAF2 -> MAP3K7
- MAP3K7 -> NFKB1/RELA; MAPK14 group (MAPK14, MAPK13, MAPK12, MAPK11) (indirect effect)
- NFKB1/RELA => 111163101 [IFNA] group (111163101 [IFNA], 111163130 [IFNA], 111171121 [IFNA], 111171122 [IFNA]); IFNB1; 111163129 [IFNW]/111171093 [IFNW]; IFNE; IFNK; CXCL8; TNF; IL12A/IL12B; CXCL10
- TRAF6 -> MAP3K1
- MAP3K1 -> NFKB1/RELA; MAPK10/MAPK9/MAPK8; MAPK14 group (indirect effect)
- STING1 --- MAVS
- SIKE1 -| IKBKE
- DDX3X --- TBK1
- PIN1 --- IRF3
- IRF3 => 111163101 [IFNA] group; IFNB1; 111163129 [IFNW]/111171093 [IFNW]; IFNE; IFNK
- ADAR -| RNA
- DHX58 -> IFIH1
- IFIH1 -> MAVS
- TKFC -| IFIH1
- RNF125 -| IFIH1 (ubiquitination)
- ZNFX1 -> MAVS
- NLRX1 -| MAVS
- OTUD5 -| TRAF3
- the complex of TANK + AZI2 + TBKBP1 -> IKBKG
- the complex of IKBKE + TBK1 + IKBKG -> IRF3; IRF7 (phosphorylation)
- IRF7 => 111163101 [IFNA] group; IFNB1; 111163129 [IFNW]/111171093 [IFNW]; IFNE; IFNK
- FADD -> the complex of CASP8 + CASP10
- the complex of CASP8 + CASP10 -> the complex of CHUK + IKBKB + IKBKG (indirect effect)
- IKBKB phosphorylates NFKBIB/NFKBIA
- NFKBIB/NFKBIA -+- NFKB1/RELA

Genes
- 111163101: interferon alpha [K05414]
- IFNE (111163105): interferon epsilon [K05442]
- IFNK (111163127): interferon kappa [K05441]
- 111163129: interferon omega [K05440]
- 111163130: interferon alpha [K05414]
- TRIM25 (111163657): E3 ubiquitin/ISG15 ligase TRIM25 isoform X1 [K10652; EC 2.3.2.27]
- MAP3K7 (111163761): mitogen-activated protein kinase kinase kinase 7 isoform X1 [K04427; EC 2.7.11.25]
- ATG5 (111164094): autophagy protein 5 isoform X1 [K08339]
- CYLD (111164987): ubiquitin carboxyl-terminal hydrolase CYLD isoform X1 [K08601; EC 3.4.19.12]
- DDX3X (111165537): ATP-dependent RNA helicase DDX3X isoform X1 [K11594; EC 5.6.2.7]
- PIN1 (111166109): peptidyl-prolyl cis-trans isomerase NIMA-interacting 1 [K09578; EC 5.2.1.8]
- DHX58 (111166374): probable ATP-dependent RNA helicase DHX58 isoform X1 [K12649; EC 5.6.2.6]
- TBKBP1 (111166455): TANK-binding kinase 1-binding protein 1 isoform X1 [K12652]
- ADAR (111166955): double-stranded RNA-specific adenosine deaminase isoform X1 [K12968; EC 3.5.4.37]
- NLRX1 (111167417): NLR family member X1 isoform X1 [K12653]
- MAPK10 (111168108): mitogen-activated protein kinase 10 isoform X1 [K04440; EC 2.7.11.24]
- MAPK9 (111169265): mitogen-activated protein kinase 9 isoform X1 [K04440; EC 2.7.11.24]
- OTUD5 (111169517): OTU domain-containing protein 5 isoform X1 [K12655; EC 3.4.19.12]
- MAPK8 (111169895): mitogen-activated protein kinase 8 isoform X1 [K04440; EC 2.7.11.24]
- AZI2 (111170110): 5-azacytidine-induced protein 2 [K12651]
- IRF7 (111170280): interferon regulatory factor 7 isoform X1 [K09447]
- IL12B (111170635): interleukin-12 subunit beta [K05425]
- TNF (111170657): tumor necrosis factor [K03156]
- IKBKG (111170969): NF-kappa-B essential modulator isoform X1 [K07210]
- 111171093: interferon omega [K05440]
- 111171121: interferon alpha [K05414]
- 111171122: interferon alpha [K05414]
- CASP10 (111171725): caspase-10 [K04400; EC 3.4.22.63]
- CASP8 (111171726): caspase-8 [K04398; EC 3.4.22.61]
- CHUK (111172396): inhibitor of nuclear factor kappa-B kinase subunit alpha isoform X1 [K04467; EC 2.7.11.10]
- TANK (111172792): TRAF family member-associated NF-kappa-B activator isoform X1 [K12650]
- IFIH1 (111172800): interferon-induced helicase C domain-containing protein 1 [K12647; EC 5.6.2.6]
- NFKBIA (111173225): NF-kappa-B inhibitor alpha [K04734]
- IKBKB (111173552): inhibitor of nuclear factor kappa-B kinase subunit beta isoform X1 [K07209; EC 2.7.11.10]
- TBK1 (111173795): serine/threonine-protein kinase TBK1 [K05410; EC 2.7.11.10]
- IL12A (111174517): interleukin-12 subunit alpha [K05406]
- IFNB1 (111174560): interferon beta [K05415]
- TRAF3 (111176049): TNF receptor-associated factor 3 isoform X1 [K03174]
- TRAF2 (111177009): TNF receptor-associated factor 2 [K03173; EC 2.3.2.27]
- MAPK14 (111178736): mitogen-activated protein kinase 14 isoform X1 [K04441; EC 2.7.11.24]
- MAPK13 (111178738): mitogen-activated protein kinase 13 isoform X2 [K04441; EC 2.7.11.24]
- NFKB1 (111179110): nuclear factor NF-kappa-B p105 subunit isoform X1 [K02580]
- TRADD (111179654): tumor necrosis factor receptor type 1-associated DEATH domain protein [K03171]
- TRAF6 (111179772): TNF receptor-associated factor 6 isoform X1 [K03175; EC 2.3.2.27]
- SIKE1 (111179994): suppressor of IKBKE 1 isoform X1 [K12656]
- IRF3 (111180609): interferon regulatory factor 3 isoform X1 [K05411]
- NFKBIB (111180882): NF-kappa-B inhibitor beta [K02581]
- RIPK1 (111181305): receptor-interacting serine/threonine-protein kinase 1 isoform X1 [K02861; EC 2.7.11.1]
- RNF125 (111181506): E3 ubiquitin-protein ligase RNF125 isoform X1 [K12170; EC 2.3.2.27]
- STING1 (111182516): stimulator of interferon genes protein [K12654]
- ATG12 (111183460): ubiquitin-like protein ATG12 isoform X1 [K08336]
- FADD (111183629): FAS-associated death domain protein [K02373]
- RELA (111183745): transcription factor p65 isoform X1 [K04735]
- TKFC (111183894): triokinase/FMN cyclase isoform X1 [K00863; EC 2.7.1.28, 2.7.1.29, 4.6.1.15]
- MAVS (111184404): mitochondrial antiviral-signaling protein isoform X1 [K12648]
- IKBKE (111184753): inhibitor of nuclear factor kappa-B kinase subunit epsilon isoform X1 [K07211; EC 2.7.11.10]
- MAPK12 (111186361): mitogen-activated protein kinase 12 isoform X1 [K04441; EC 2.7.11.24]
- MAPK11 (111186364): mitogen-activated protein kinase 11 isoform X1 [K04441; EC 2.7.11.24]
- MAP3K1 (111186550): mitogen-activated protein kinase kinase kinase 1 isoform X1 [K04416; EC 2.7.11.25]
- ZNFX1 (111186623): NFX1-type zinc finger-containing protein 1 [K27391]
- ISG15 (111187178): LOW QUALITY PROTEIN: ubiquitin-like protein ISG15 [K12159]
- CXCL10 (111187597): C-X-C motif chemokine 10 [K12671]
- CXCL8 (111187634): interleukin-8 isoform X1 [K10030]

Compounds on the reference map, across all species
RNA

Related pathways
- MAPK signaling pathway; Ubiquitin mediated proteolysis; Apoptosis; JAK-STAT signaling pathway
